adgrl2
Organism: Xenopus tropicalis

Ligands in cell-cell communication lists:
1. flrt2: listed by ConnectomeDB2025; inferred from the human pair; PMID 34581723
2. tenm2: listed by ConnectomeDB2025; inferred from the human pair; PMID 24273166
3. tenm4: listed by ConnectomeDB2025; inferred from the human pair; PMID 24273166